A pathway in Gallus gallus.

Steps of the pathway (the order is not curated; it follows the arrows of the diagram):
1. 2xATM complex is converted to ATM (ATM dimer autophosphorylates to create a phosphorylated ATm monomer.; PMID 28924389)
2. SMC1A modifies SMC1A (catalysed by ATM (itself stimulated by PAXIP1, MDC1; inhibited by RAD18); PMID 28924389)
3. BRCA1 modifies BRCA1 (catalysed by ATM; PMID 28924389)
4. SMC3 modifies SMC3 (catalysed by ATM; PMID 30487431)
5. NBN modifies NBN (catalysed by ATM; PMID 28924389)

Also drawn, without a connecting line: BRCA1; ATM

Gene products (10): SMC3, RAD21, SMC1A, BRCA1, NBN, MRE11, RAD50, ATM, PAXIP1, RAD18

Pathway name: SMC1/SMC3 role in DNA damage - Cornelia de Lange Syndrome
Gallus gallus pathway, WikiPathways WP5118
This pathway was inferred from Homo sapiens pathway WP5118.gpml (WP5118_r129308) with a 95.0% conversion rate.
Classified as: Cornelia de Lange syndrome; disease pathway

Role of cohesin subunits SMC1 and SMC3 during DNA damage response.

Diagram labels: SMC1A/SMC3 Role in DNA Damage Repair; Legend; DSB; Stimulation; Inhibition; Chromatid; Recruitment; Ionizing Radiation; Double Strand Break; S Phase Arrest
Notes on components:
- ATM: While SMC1A is specifically phosphorylated by phosphorylated ATM, no information was found on if the same applies to SMC3.
References:
- Yi F et al. (2017) Structural Maintenance of Chromosomes protein 1: Role in Genome Stability and Tumorigenesis. Int J Biol Sci. PMID 28924389
- Litwin I et al. (2018) The Emerging Role of Cohesin in the DNA Damage Response. Genes (Basel). PMID 30487431